Organism: Anopheles maculatus. Proteins placed by automatic annotation (unreviewed entries).

Sub-pathway: D-glyceraldehyde 3-phosphate and acetaldehyde from 2-deoxy-alpha-D-ribose 1-phosphate
Step 2 of 2: deoxyribose-phosphate aldolase (EC 4.1.2.4). Genes: AMAM002871 (A0A182SAF7)
  2-deoxy-D-ribose 5-phosphate = D-glyceraldehyde 3-phosphate + acetaldehyde [RHEA:12821]

Pathway: 2-deoxy-D-ribose 1-phosphate degradation (carbohydrate degradation) in Anopheles maculatus.
